Other glycan degradation - Erwinia pyrifoliae DSM 12163
KEGG pathway epr00511
Organism: Erwinia pyrifoliae DSM 12163 (Prokaryotes > Bacteria > Enterobacteria > Erwinia)
Projected from a reference pathway through KEGG orthologs, so not all of it need apply to this organism.
Class: Metabolism > Glycan biosynthesis and metabolism

Genes:
* lacZ (EPYR_02921): beta-galactosidase [K01190; EC 3.2.1.23]
* lacZ (EPYR_02922): beta-galactosidase [K01190; EC 3.2.1.23]
* nahA (EPYR_00390): beta-hexosaminidase [K12373; EC 3.2.1.52]
